Organism: Legionella wadsworthii. Proteins placed by automatic annotation (unreviewed entries).

Sub-pathway: menaquinol from 1,4-dihydroxy-2-naphthoate
Step 2 of 2: demethylmenaquinone methyltransferase (EC 2.1.1.163); 2-methoxy-6-polyprenyl-1,4-benzoquinol methylase (EC 2.1.1.201). Genes: ubiE (NCTC11532_00089, A0A378LQ10)
  a 2-demethylmenaquinol + S-adenosyl-L-methionine = a menaquinol + S-adenosyl-L-homocysteine + H(+) [RHEA:42640]
  a 2-methoxy-6-(all-trans-polyprenyl)benzene-1,4-diol + S-adenosyl-L-methionine = a 5-methoxy-2-methyl-3-(all-trans-polyprenyl)benzene-1,4-diol + S-adenosyl-L-homocysteine + H(+) [RHEA:28286]

Pathway: menaquinone biosynthesis (quinol/quinone metabolism) in Legionella wadsworthii.
